# Wnt signaling pathway - Pangasianodon hypophthalmus (striped catfish)
KEGG pathway phyp04310
Organism: Pangasianodon hypophthalmus (striped catfish) (Eukaryotes > Animals > Fishes > Siluriformes)
The steps and any description are KEGG's general ones. This genome's genes are matched to them by orthology.
Class: Environmental Information Processing > Signal transduction

Wnt proteins are secreted morphogens that are required for basic developmental processes, such as cell-fate specification, progenitor-cell proliferation and the control of asymmetric cell division, in many different species and organs. There are at least three different Wnt pathways: the canonical pathway, the planar cell polarity (PCP) pathway and the Wnt/Ca2+ pathway. In the canonical Wnt pathway, the major effect of Wnt ligand binding to its receptor is the stabilization of cytoplasmic beta-catenin through inhibition of the bea-catenin degradation complex. Beta-catenin is then free to enter the nucleus and activate Wnt-regulated genes through its interaction with TCF (T-cell factor) family transcription factors and concomitant recruitment of coactivators. Planar cell polarity (PCP) signaling leads to the activation of the small GTPases RHOA (RAS homologue gene-family member A) and RAC1, which activate the stress kinase JNK (Jun N-terminal kinase) and ROCK (RHO-associated coiled-coil-containing protein kinase 1) and leads to remodelling of the cytoskeleton and changes in cell adhesion and motility. WNT-Ca2+ signalling is mediated through G proteins and phospholipases and leads to transient increases in cytoplasmic free calcium that subsequently activate the kinase PKC (protein kinase C) and CAMKII (calcium calmodulin mediated kinase II) and the phosphatase calcineurin.

## Interactions and regulation (reference wiring, genes placed by orthology)
  Key: -> activation, -| inhibition, => induced expression, =| repressed expression, --- binding, -+- dissociation, ..> indirect effect, -/- lost interaction, ... state change.
  rspo1/rspo2/rspo3 is linked to lgr4/lgr5/lgr6 (relation type not given)
  rspo1/rspo2/rspo3 -| rnf43; znrf3
  znrf3 -| fzd2 group (fzd2, fzd3b, fzd3a, fzd4, fzd8a, fzd5, fzd6, fzd7a, fzd7b, fzd9a, fzd9b, fzd10)
  fzd2 group ..> dvl1b
  dvl1b -| gsk3ba/gsk3bb
  dvl1b --- csnk2a1 group (csnk2a1, csnk2a2a, csnk2a4, csnk2a2b, csnk2b, zgc:86598)
  gsk3ba/gsk3bb --- gbp
  gsk3ba/gsk3bb -| ctnnb1/113546927 [CTNNB1] (phosphorylation)
  gbp --- dvl1b
  ctnnb1/113546927 [CTNNB1] -> tcf7 group (tcf7, tcf7l1b, tcf7l2, lef1)
  tcf7 group => mycb/myca; june/jun/113547281 [JUN]; ccndx group (ccndx, ccnd1, ccnd2b, ccnd2a, ccnd3); ppardb
  rnf43 -| fzd2 group
  porcnl/porcn -> wnt2ba group (wnt2ba, wnt2bb, wnt2, wnt3a, wnt3, wnt4b, wnt4, wnt5b, wnt5a, wnt6b, wnt6a, wnt7bb, wnt7ba, wnt7aa, wnt7ab, wnt8a, wnt8b, wnt9a, wnt9b, wnt10b, wnt10a, wnt11, wnt16, wnt1, 113528773 [WNT8])
  wnt2ba group -> fzd2 group; lrp6/113525736 [LRP5_6]
  lrp6/113525736 [LRP5_6] --- fzd2 group
  dand5 -| wnt2ba group
  notum1b/notum2 -| wnt2ba group
  serpinf1 -| lrp6/113525736 [LRP5_6]
  sfrp1a group (sfrp1a, sfrp1b, sfrp2, frzb, sfrp5) -| wnt2ba group; fzd2 group
  cxxc4/113530806 [IDAX] -| dvl1b
  prkacbb group (prkacbb, prkacba, prkacab, prkacaa) --- psen1
  prkacbb group -| gsk3ba/gsk3bb
  prkacbb group phosphorylates ctnnb1/113546927 [CTNNB1]
  psen1 -> ctnnb1/113546927 [CTNNB1]
  csnk1a1 --- axin1/axin2; ctnnb1/113546927 [CTNNB1]
  axin1/axin2 --- csnk1e; dvl1b; gsk3ba/gsk3bb; apc2/apc; ctnnb1/113546927 [CTNNB1]
  apc2/apc --- ctnnb1/113546927 [CTNNB1]; dvl1b
  lzts2b/lzts2a -| ctnnb1/113546927 [CTNNB1]
  map3k7 phosphorylates nlk1/nlk2
  nlk1/nlk2 -| tcf7 group (phosphorylation)
  chd8 -| ctnnb1/113546927 [CTNNB1]
  ruvbl1 --- tcf7 group; ctnnb1/113546927 [CTNNB1]
  smad10b/smad10a/smad4a -> tcf7 group
  ep300b group (ep300b, ep300a, crebbpb, crebbpa) --- tcf7 group
  wif1 -| wnt2ba group
  dkk1b -| lrp6/113525736 [LRP5_6]
  sost -| lrp6/113525736 [LRP5_6]
  bambia/bambib -> lrp6/113525736 [LRP5_6]; fzd2 group (binding/association)
  bambia/bambib -> dvl1b
  nkd2b/nkd1/113535917 [NKD] -> dvl1b
  nkd2b/nkd1/113535917 [NKD] -| dvl1b
  dvl1b ..> rac1b group (rac1b, rac2, rac3a, 113527452 [RAC1], 113527453 [RAC1])
  dvl1b --- vangl2/vangl1; prickle1a group (prickle1a, prickle2a, prickle3, prickle2b)
  prickle1a group --- vangl2/vangl1
  rac1b group -> mapk8b group (mapk8b, mapk10, mapk9, mapk8a)
  senp2 -| dvl1b
  113540585 [TP53] ..> siah1
  siah1 --- cacybp; ctnnb1/113546927 [CTNNB1]
  cacybp --- skp1
  skp1 --- tbl1xr1a/tbl1xr1b
  tbl1xr1a/tbl1xr1b --- apc2/apc
  tbl1xr1a/tbl1xr1b ubiquitinates ctnnb1/113546927 [CTNNB1]
  apc2/apc --- skp1
  fbxw11a/fbxw11b ubiquitinates ctnnb1/113546927 [CTNNB1]
  fbxw11a/fbxw11b --- skp1
  skp1 --- cul1b/cul1a
  cul1b/cul1a --- rbx1
  ctnnbip1 -| ctnnb1/113546927 [CTNNB1]
  mcc -| ccar2
  ccar2 -| sirt1
  sirt1 -| ctnnb1/113546927 [CTNNB1]
  sox17 -| tcf7 group
  ctbp2 group (ctbp2, ctbp2a, 113542764 [CTBP], 113542826 [CTBP]) -| tcf7 group
  tle2b group (tle2b, tle2a, tle3a, tle3b) -| tcf7 group
  rhocb group (rhocb, rhoca, rhoaa, rhoab, rhoac, 113539704 [RHOA]) ..> mapk8b group
  rhocb group -+- daam1a/daam2/daam1b
  rhocb group -> rock2a/113528867 [ROCK2]
  daam1a/daam2/daam1b --- dvl1b
  wnt11 -> fzd2 group
  fzd2 group --- gpc4; ror1/ror2; ryk
  invs --- dvl1b
  wnt5b/wnt5a -> fzd2 group
  fzd2 group ..> plcb2 group (plcb2, plcb4a, plcb3, plcb4, plcb1l, 113538670 [PLCB])
  plcb2 group is linked to camk2a group (camk2a, camk2d2, camk2g1, camk2b1, camk2d1, camk2g2, camk2b2), ppp3cb group (ppp3cb, ppp3ca, ppp3cca, ppp3ccb, ppp3r1b, ppp3r1a) and prkcab group (prkcab, prkcaa, prkcbb, prkcba, prkcg) via Calcium cation
  ppp3cb group dephosphorylates nfatc1 group (nfatc1, nfatc2a, nfatc3b, nfatc3a, nfatc4, 113543208 [NFATC1], 113530316 [NFATC2])

## Genes
  porcnl (113536477): protein-serine O-palmitoleoyltransferase porcupine-like [K00181; EC 2.3.1.250]
  porcn (113542874): protein-serine O-palmitoleoyltransferase porcupine-like [K00181; EC 2.3.1.250]
  wnt2ba (113528241): protein Wnt-2b-A-like [K00182]
  wnt2bb (113529774): protein Wnt-2b [K00182]
  wnt2 (113534315): protein Wnt-2 [K00182]
  wnt3a (113524110): protein Wnt-3a [K00312]
  wnt3 (113527541): proto-oncogene Wnt-3 [K00312]
  wnt4b (113525149): protein Wnt-4a-like [K00408]
  wnt4 (113538116): protein Wnt-4 [K00408]
  wnt5b (113531892): protein Wnt-5b [K00444]
  wnt5a (113533531): protein Wnt-5a [K00444]
  wnt6b (113523750): protein Wnt-6 [K00445]
  wnt6a (113538450): protein Wnt-6-like [K00445]
  wnt7bb (113530150): protein Wnt-7b isoform X1 [K00572]
  wnt7ba (113532012): protein Wnt-7b-like [K00572]
  wnt7aa (113537783): protein Wnt-7a [K00572]
  wnt7ab (113545684): protein Wnt-7a-like [K00572]
  wnt8a (113528772): protein Wnt-8a-like isoform X1 [K00714]
  113528773: protein Wnt-8a-like [K00714]
  wnt8b (113544186): protein Wnt-8b [K00714]
  wnt9a (113524133): protein Wnt-9a [K01064]
  wnt9b (113527956): protein Wnt-9b [K01064]
  wnt10b (113530641): protein Wnt-10b [K01357]
  wnt10a (113547113): protein Wnt-10a [K01357]
  wnt11 (113524168): protein Wnt-11-like [K01384]
  wnt16 (113531841): protein Wnt-16 [K01558]
  dand5 (113537712): cerberus 1 [K01645]
  wif1 (113532198): WNT inhibitory factor 1 [K01691]
  apc2 (113530619): adenomatous polyposis coli protein 2 [K02085]
  apc (113544727): adenomatous polyposis coli protein isoform X1 [K02085]
  ctnnb1 (113533956): catenin beta 1 [K02105]
  113546927: catenin beta 1 [K02105]
  axin1 (113536021): axin-1 isoform X1 [K02157]
  dkk1b (113527644): dickkopf-related protein 1 [K02165]
  sfrp1a (113542197): secreted frizzled-related protein 1 [K02166]
  sfrp1b (113544121): secreted frizzled-related protein 1 [K02166]
  sfrp2 (113524535): secreted frizzled-related protein 2 [K02176]
  sfrp5 (113538204): secreted frizzled-related protein 5 [K02222]
  fzd2 (113528121): frizzled-2 [K02235]
  fzd3b (113538916): frizzled-3-like isoform X1 [K02329]
  fzd3a (113546808): frizzled-3-like isoform X1 [K02329]
  dvl1b (113539632): segment polarity protein dishevelled homolog DVL-1-like isoform X1 [K02353]
  fzd4 (113544661): frizzled-4 [K02354]
  fzd8a (113545474): frizzled-8 [K02375]
  fzd5 (113547027): frizzled-5 [K02375]
  fzd6 (113532848): frizzled-6 [K02376]
  fzd7a (113525903): frizzled-7-like [K02432]
  fzd7b (113538372): frizzled-7 [K02432]
  tcf7 (113535749): lymphoid enhancer-binding factor 1-like [K02620]
  prkcab (113527932): protein kinase C alpha type-like [K02677; EC 2.7.11.13]
  prkcaa (113538454): protein kinase C alpha type [K02677; EC 2.7.11.13]
  fzd9a (113531347): frizzled-9-like [K02842]
  fzd9b (113534272): frizzled-9 [K02842]
  fzd10 (113546159): frizzled-10-B-like [K02842]
  113525736: low-density lipoprotein receptor-related protein 5-like [K03068]
  lrp6 (113532084): low-density lipoprotein receptor-related protein 6 isoform X1 [K03068]
  gsk3ba (113526065): glycogen synthase kinase-3 beta [K03083; EC 2.7.11.26]
  gsk3bb (113537726): glycogen synthase kinase-3 beta-like [K03083; EC 2.7.11.26]
  skp1 (113535613): S-phase kinase-associated protein 1 [K03094]
  gbp (113526912): frequently rearranged in advanced T-cell lymphomas 2 [K03096]
  csnk2a1 (113534013): casein kinase II subunit alpha-like [K03097; EC 2.7.11.1]
  zgc:86598 (113536012): casein kinase II subunit alpha-like [K03097; EC 2.7.11.1]
  csnk2a2a (113536707): casein kinase II subunit alpha'-like [K03097; EC 2.7.11.1]
  csnk2a4 (113538109): casein kinase II subunit alpha [K03097; EC 2.7.11.1]
  csnk2a2b (113546565): casein kinase II subunit alpha' isoform X1 [K03097; EC 2.7.11.1]
  csnk2b (113543702): casein kinase II subunit beta [K03115]
  wnt1 (113530642): proto-oncogene Wnt-1 [K03209]
  nkd2b (113532517): protein naked cuticle homolog 2 [K03213]
  113535917: protein naked cuticle homolog 2-like isoform X1 [K03213]
  nkd1 (113541000): protein naked cuticle homolog 1 [K03213]
  cxxc4 (113524610): CXXC-type zinc finger protein 4 [K03344]
  113530806: uncharacterized protein LOC113530806 [K03344]
  senp2 (113538386): sentrin-specific protease 2-like [K03345; EC 3.4.22.68]
  cul1b (113541255): cullin-1-like [K03347]
  cul1a (113546382): cullin-1 [K03347]
  fbxw11a (113529705): F-box\/WD repeat-containing protein 11-like [K03362]
  fbxw11b (113544724): F-box\/WD repeat-containing protein 11 [K03362]
  rbx1 (113524074): E3 ubiquitin-protein ligase RBX1 [K03868; EC 2.3.2.32]
  lgr5 (113532419): leucine-rich repeat-containing G-protein coupled receptor 5 [K04308]
  lgr4 (113540913): leucine-rich repeat-containing G-protein coupled receptor 4 [K04309]
  prkacbb (113526732): cAMP-dependent protein kinase catalytic subunit beta isoform X1 [K04345; EC 2.7.11.11]
  prkacba (113531511): cAMP-dependent protein kinase catalytic subunit beta isoform X1 [K04345; EC 2.7.11.11]
  prkacab (113537420): cAMP-dependent protein kinase catalytic subunit alpha-like [K04345; EC 2.7.11.11]
  prkacaa (113546254): cAMP-dependent protein kinase catalytic subunit alpha [K04345; EC 2.7.11.11]
  ppp3cb (113530088): serine/threonine-protein phosphatase 2B catalytic subunit alpha isoform-like isoform X1 [K04348; EC 3.1.3.16]
  ppp3ca (113540494): serine/threonine-protein phosphatase 2B catalytic subunit alpha isoform isoform X1 [K04348; EC 3.1.3.16]
  ppp3ca (113541447): serine/threonine-protein phosphatase 2B catalytic subunit alpha isoform-like isoform X1 [K04348; EC 3.1.3.16]
  ppp3cca (113542615): serine/threonine-protein phosphatase 2B catalytic subunit gamma isoform-like isoform X1 [K04348; EC 3.1.3.16]
  ppp3ccb (113544065): serine/threonine-protein phosphatase 2B catalytic subunit gamma isoform-like isoform X1 [K04348; EC 3.1.3.16]
  mycb (113540692): transcriptional regulator Myc-B-like [K04377]
  myca (113541047): transcriptional regulator Myc-2-like [K04377]
  axin2 (113528011): axin 2 [K04385]
  axin2 (113538481): axin 2 [K04385]
  113527452: ras-related C3 botulinum toxin substrate 1-like isoform X1 [K04392]
  113527453: ras-related C3 botulinum toxin substrate 1-like isoform X1 [K04392]
  rac1b (113528243): ras-related C3 botulinum toxin substrate 1 [K04392]
  map3k7 (113529033): mitogen-activated protein kinase kinase kinase 7 isoform X1 [K04427; EC 2.7.11.25]
  mapk8b (113527381): mitogen-activated protein kinase 8 isoform X1 [K04440; EC 2.7.11.24]
  mapk10 (113535501): mitogen-activated protein kinase 10 isoform X1 [K04440; EC 2.7.11.24]
  mapk9 (113541472): mitogen-activated protein kinase 9-like isoform X1 [K04440; EC 2.7.11.24]
  mapk8a (113541936): mitogen-activated protein kinase 8B isoform X1 [K04440; EC 2.7.11.24]
  nfatc1 (113536200): nuclear factor of activated T-cells, cytoplasmic 1 isoform X1 [K04446]
  113543208: nuclear factor of activated T-cells, cytoplasmic 1-like isoform X1 [K04446]
  june (113531319): transcription factor AP-1-like [K04448]
  jun (113545334): transcription factor AP-1-like [K04448]
  113547281: transcription factor AP-1-like [K04448]
  113540585: cellular tumor antigen p53-like [K04451]
  nlk1 (113528537): serine/threonine-protein kinase NLK2-like [K04468; EC 2.7.11.24]
  nlk2 (113539186): serine/threonine-protein kinase NLK [K04468; EC 2.7.11.24]
  tcf7l1b (113546045): transcription factor 7-like 1-B [K04490]
  tcf7l2 (113527302): transcription factor 7-like 2 isoform X1 [K04491]
  lef1 (113538151): lymphoid enhancer-binding factor 1 isoform X1 [K04492]
  ctnnbip1 (113530891): beta-catenin-interacting protein 1 (inhibitor of beta-catenin and Tcf-4) [K04493]
  chd8 (113545291): chromodomain helicase DNA binding protein 8 [K04494; EC 5.6.2.-]
  sox17 (113539961): transcription factor Sox-17-alpha-A-like [K04495]
  ctbp2 (113527250): C-terminal-binding protein 2 [K04496; EC 1.1.1.428]
  ctbp2a (113538976): proline-rich protein 36 isoform X1 [K04496; EC 1.1.1.428]
  113542764: C-terminal-binding protein 1 [K04496; EC 1.1.1.428]
  113542826: C-terminal-binding protein 1-like isoform X1 [K04496; EC 1.1.1.428]
  tle2b (113528104): transducin-like enhancer protein 4 isoform X1 [K04497]
  tle2a (113529819): transducin-like enhancer protein 1 isoform X1 [K04497]
  tle3a (113534436): transducin-like enhancer protein 3-A isoform X1 [K04497]
  tle3b (113541015): transducin-like enhancer protein 3-B isoform X1 [K04497]
  ep300b (113524058): histone acetyltransferase p300-like [K04498; EC 2.3.1.48]
  ep300a (113527092): histone acetyltransferase p300 isoform X1 [K04498; EC 2.3.1.48]
  crebbpb (113527906): CREB-binding protein [K04498; EC 2.3.1.48]
  crebbpa (113547574): CREB-binding protein-like isoform X1 [K04498; EC 2.3.1.48]
  ruvbl1 (113531457): ruvB-like 1 [K04499; EC 5.6.2.4]
  smad10b (113542418): mothers against decapentaplegic homolog 4-like [K04501]
  smad10a (113543707): mothers against decapentaplegic homolog 4-like [K04501]
  smad4a (113544828): mothers against decapentaplegic homolog 4 isoform X1 [K04501]
  ccndx (113528462): G1/S-specific cyclin-D1-like [K04503]
  ccnd1 (113536429): G1/S-specific cyclin-D1 [K04503]
  ppardb (113530058): peroxisome proliferator-activated receptor delta [K04504]
  psen1 (113538938): presenilin-1-like isoform X1 [K04505; EC 3.4.23.-]
  siah1 (113534514): E3 ubiquitin-protein ligase SIAH1 isoform X1 [K04506; EC 2.3.2.27]
  cacybp (113539776): calcyclin binding protein [K04507]
  tbl1xr1a (113530005): transducin (beta)-like 1 [K04508]
  tbl1xr1b (113540548): transducin (beta)-like 1 [K04508]
  vangl2 (113526864): vang-like protein 2 [K04510]
  vangl1 (113546527): vang-like protein 1 isoform X1 [K04510]
  prickle1a (113530006): prickle [K04511]
  prickle2a (113533193): prickle [K04511]
  prickle3 (113533425): prickle [K04511]
  prickle2b (113539727): prickle [K04511]
  daam1a (113534011): disheveled-associated activator of morphogenesis 1-like [K04512]
  daam2 (113545044): disheveled-associated activator of morphogenesis 2 isoform X1 [K04512]
  daam1b (113545219): disheveled-associated activator of morphogenesis 1-like isoform X1 [K04512]
  rhocb (113529192): rho-related GTP-binding protein RhoA-D [K04513]
  rhoca (113531801): rho-related GTP-binding protein RhoA-D-like [K04513]
  rhoaa (113534990): rho-related GTP-binding protein RhoA-A-like isoform X1 [K04513]
  rhoab (113536440): rho-related GTP-binding protein RhoA-B [K04513]
  113539704: transforming protein RhoA-like [K04513]
  rhoac (113545619): rho-related GTP-binding protein RhoA-C [K04513]
  camk2a (113524597): calcium/calmodulin-dependent protein kinase type II subunit alpha [K04515; EC 2.7.11.17]
  camk2d2 (113525468): calcium/calmodulin-dependent protein kinase type II delta 2 chain-like isoform X1 [K04515; EC 2.7.11.17]
  camk2g1 (113527509): calcium/calmodulin-dependent protein kinase type II delta chain-like isoform X1 [K04515; EC 2.7.11.17]
  camk2b1 (113536972): calcium/calmodulin-dependent protein kinase type II subunit beta-like isoform X1 [K04515; EC 2.7.11.17]
  camk2d1 (113540678): calcium/calmodulin-dependent protein kinase type II delta 1 chain isoform X1 [K04515; EC 2.7.11.17]
  camk2g2 (113543004): calcium/calmodulin-dependent protein kinase type II subunit gamma isoform X1 [K04515; EC 2.7.11.17]
  camk2b2 (113544821): calcium/calmodulin-dependent protein kinase type II subunit beta isoform X1 [K04515; EC 2.7.11.17]
  celsr1b (113528948): cadherin EGF LAG seven-pass G-type receptor 1-like [K04600]
  celsr1a (113532021): cadherin EGF LAG seven-pass G-type receptor 1 isoform X1 [K04600]
  celsr2 (113539442): cadherin EGF LAG seven-pass G-type receptor 2-like [K04601]
  celsr3 (113528357): cadherin EGF LAG seven-pass G-type receptor 3 isoform X1 [K04602]
  ror1 (113531885): inactive tyrosine-protein kinase transmembrane receptor ROR1 [K05122; EC 2.7.10.1]
  ror2 (113544149): tyrosine-protein kinase transmembrane receptor ROR2 isoform X1 [K05123; EC 2.7.10.1]
  ryk (113534530): tyrosine-protein kinase RYK isoform X1 [K05128; EC 2.7.10.1]
  plcb2 (113538598): 1-phosphatidylinositol 4,5-bisphosphate phosphodiesterase beta-2-like [K05858; EC 3.1.4.11]
  113538670: 1-phosphatidylinositol 4,5-bisphosphate phosphodiesterase beta-1-like [K05858; EC 3.1.4.11]
  plcb4a (113538843): 1-phosphatidylinositol 4,5-bisphosphate phosphodiesterase beta-4-like [K05858; EC 3.1.4.11]
  plcb3 (113540074): 1-phosphatidylinositol 4,5-bisphosphate phosphodiesterase beta-3-like isoform X1 [K05858; EC 3.1.4.11]
  plcb4 (113545235): 1-phosphatidylinositol 4,5-bisphosphate phosphodiesterase beta-4 isoform X1 [K05858; EC 3.1.4.11]
  plcb1l (113545247): 1-phosphatidylinositol 4,5-bisphosphate phosphodiesterase beta-1-like isoform X1 [K05858; EC 3.1.4.11]
  ppp3r1b (113537343): calcineurin subunit B type 1 [K06268]
  ppp3r1a (113541892): calcineurin subunit B type 1 [K06268]
  rac2 (113523793): ras-related C3 botulinum toxin substrate 2 [K07860]
  rac3a (113528174): ras-related C3 botulinum toxin substrate 3 [K07861]
  gpc4 (113528826): glypican 4 [K08110]
  lgr6 (113545529): leucine-rich repeat-containing G-protein coupled receptor 6 [K08399]
  csnk1a1 (113542751): casein kinase I isoform X1 [K08957; EC 2.7.11.1]
  csnk1e (113527647): casein kinase I-like [K08960; EC 2.7.11.1]
  ccnd2b (113531710): G1/S-specific cyclin-D2-like [K10151]
  ccnd2a (113546664): G1/S-specific cyclin-D2-like [K10151]
  ccnd3 (113539684): G1/S-specific cyclin-D3 [K10152]
  bambia (113527094): BMP and activin membrane-bound inhibitor homolog [K10162]
  bambib (113546427): BMP and activin membrane-bound inhibitor homolog [K10162]
  sirt1 (113542038): NAD-dependent protein deacetylase sirtuin-1 [K11411; EC 2.3.1.286]
  rnf43 (113531592): E3 ubiquitin-protein ligase RNF43 isoform X1 [K15694; EC 2.3.2.27]
  znrf3 (113537112): E3 ubiquitin-protein ligase ZNRF3 [K16273; EC 2.3.2.27]
  sost (113527046): sclerostin [K16834]
  113530316: nuclear factor of activated T-cells, cytoplasmic 2-like isoform X1 [K17332]
  nfatc2a (113530807): nuclear factor of activated T-cells, cytoplasmic 2 isoform X1 [K17332]
  nfatc3b (113529871): nuclear factor of activated T-cells, cytoplasmic 3-like isoform X1 [K17333]
  nfatc3a (113540945): nuclear factor of activated T-cells, cytoplasmic 3 isoform X1 [K17333]
  nfatc4 (113539815): nuclear factor of activated T-cells, cytoplasmic 4 [K17334]
  113528867: rho-associated protein kinase 2-like isoform X1 [K17388; EC 2.7.11.39]
  rock2a (113541935): rho-associated protein kinase 2-like [K17388; EC 2.7.11.39]
  rspo1 (113526454): R-spondin 1 [K19471]
  serpinf1 (113541483): pigment epithelium-derived factor [K19614]
  invs (113533056): inversin [K19626]
  prkcbb (113528126): protein kinase C beta type isoform X1 [K19662; EC 2.7.11.13]
  prkcba (113535689): protein kinase C beta type isoform X1 [K19662; EC 2.7.11.13]
  prkcg (113542453): protein kinase C gamma type-like isoform X1 [K19663; EC 2.7.11.13]
  notum1b (113536413): palmitoleoyl-protein carboxylesterase NOTUM [K19882; EC 3.1.1.98]
  notum2 (113538431): carboxylesterase notum2-like [K19882; EC 3.1.1.98]
  ankrd6b (113529297): ankyrin repeat domain-containing protein 6 [K21435]
  ccn4b (113534198): WNT1-inducible-signaling pathway protein 1-like [K22471]
  ccn4a (113536270): WNT1-inducible-signaling pathway protein 1-like [K22471]
  rspo2 (113526322): R-spondin 2 [K23097]
  rspo3 (113526948): R-spondin 3 [K23098]
  cby1 (113527606): protein chibby 1 [K23402]
  smad3b (113534580): mothers against decapentaplegic homolog 3 [K23605]
  smad3a (113540926): mothers against decapentaplegic homolog 3 [K23605]
  frzb (113526099): secreted frizzled-related protein 3 [K25481]
  ccdc88c (113538603): protein Daple [K25811]
  ccar2 (113544934): cell cycle and apoptosis regulator protein 2-like [K25816]
  lzts2b (113527430): leucine zipper putative tumor suppressor 2 [K26471]
  lzts2a (113544195): leucine zipper putative tumor suppressor 2 [K26471]
  mcc (113531552): colorectal mutant cancer protein [K26734]
